Sulfur metabolism in Amphritea atlantica DSM 18887
Subsystem of EMBL GEMs Amphritea atlantica DSM 18887, a genome-scale metabolic model of Amphritea atlantica DSM 18887. It holds 3 reactions and 1 gene.
The model file names no subsystems; reactions are grouped by the subsystem or pathway that their identifiers have in BiGG, VMH, KEGG or MetaCyc, so a group may be only a fragment of its pathway.

- Adenosine 5'-phosphosulfate + Reduced thioredoxin => AMP + 2 H+ + Sulfite + Oxidized thioredoxin in the cytosol. Adenosine 5'-phosphosulfate reductase; (EC 1.8.4.10), encoded by WP_091360755.1.
- 2 Reduced glutathione + Thiosulfate <=> Oxidized glutathione + Hydrogen sulfide + Sulfite in the cytosol. Thiosulfate Reductase (EC 2.8.1.3), no gene assigned.
- 3 H2O + 3 NADP+ + Methanethiol <=> 4 H+ + Methanesulfonate + 3 NADPH in the cytosol. Metanesulfonate reductase  NADPH2 (EC 1.8.2.2), no gene assigned.